Monobactam biosynthesis - Acinetobacter equi
KEGG pathway aei00261
Organism: Acinetobacter equi (Prokaryotes > Bacteria > other Gammaproteobacteria > Acinetobacter)
Genes are placed on KEGG's reference pathway by orthology. The organism may not use every step.
Only part of this genome's gene assignments is listed here.
Class: Metabolism > Biosynthesis of other secondary metabolites

Monobactams are beta-lactam antibiotics containing a monocyclic beta-lactam nucleus, which is structurally different from penicillin and cephalosporin core structures with another fused ring. This diagram shows biosynthesis of nocardicin A, a naturally occurring monobactam, via the pentapeptide formed by condensation of L-4-hydroxyphenylglycine (L-pHPG), L-arginine and L-serine. Other naturally occurring monobactams are also shown but the biosynthetic pathway is not yet fully characterized. Sulfazecin and other 3-aminomonobactamic acid derivatives are derived from serine or threonine, and tabtoxinine-beta-lactam is a phytotoxin. Aztreonam, a synthetic monobactam originally isolated as SQ 26,180 from Chromobacterium violaceum, is the first clinically used monobactam.

Reactions
L-Aspartate => 4-Phospho-L-aspartate. ATP + L-Aspartate <=> ADP + 4-Phospho-L-aspartate (R00480, EC 2.7.2.4). Catalysed by aspartate kinase: AOY20_13560.
Sulfate => Adenylyl sulfate. ATP + Sulfate <=> Diphosphate + Adenylyl sulfate (R00529, EC 2.7.7.4). Catalysed by sulfate adenylyltransferase subunit 1: cysN (AOY20_08180); sulfate adenylyltransferase subunit 2: AOY20_08175.
Pyruvate + L-Aspartate 4-semialdehyde => (2S,4S)-4-Hydroxy-2,3,4,5-tetrahydrodipicolinate. L-Aspartate 4-semialdehyde + Pyruvate <=> (2S,4S)-4-Hydroxy-2,3,4,5-tetrahydrodipicolinate + H2O (R10147, EC 4.3.3.7). Catalysed by 4-hydroxy-tetrahydrodipicolinate synthase: AOY20_04400.
(2S,4S)-4-Hydroxy-2,3,4,5-tetrahydrodipicolinate => 2,3,4,5-Tetrahydrodipicolinate. 2,3,4,5-Tetrahydrodipicolinate + NAD+ + H2O <=> (2S,4S)-4-Hydroxy-2,3,4,5-tetrahydrodipicolinate + NADH + H+ (R04198, EC 1.17.1.8). Catalysed by 4-hydroxy-tetrahydrodipicolinate reductase: AOY20_03775.
(2S,4S)-4-Hydroxy-2,3,4,5-tetrahydrodipicolinate => 2,3,4,5-Tetrahydrodipicolinate. 2,3,4,5-Tetrahydrodipicolinate + NADP+ + H2O <=> (2S,4S)-4-Hydroxy-2,3,4,5-tetrahydrodipicolinate + NADPH + H+ (R04199, EC 1.17.1.8). Catalysed by 4-hydroxy-tetrahydrodipicolinate reductase: AOY20_03775.
(S)-4-Hydroxymandelate => 4-Hydroxyphenylglyoxylate. (S)-4-Hydroxymandelate + Oxygen <=> 4-Hydroxyphenylglyoxylate + Hydrogen peroxide (R06633, EC 1.1.3.46). Catalysed by 4-hydroxymandelate oxidase: AOY20_01775.

Other genes on the map
AOY20_05825: aspartate-semialdehyde dehydrogenase [K00133; EC 1.2.1.11]
